Glycine biosynthesis in Photobacterium jeanii

Class: Amino-acid biosynthesis. Proteins placed by automatic annotation (unreviewed entries).

Sub-pathway: glycine from L-serine
Step 1 of 1: glycine hydroxymethyltransferase (EC 2.1.2.1). Genes: glyA (A3K86_12120, A0A178KB16)
  (6R)-5,10-methylene-5,6,7,8-tetrahydrofolate + glycine + H2O = (6S)-5,6,7,8-tetrahydrofolate + L-serine [RHEA:15481]
